Lipopolysaccharide biosynthesis in Tritonibacter aquimaris

Class: Bacterial outer membrane biogenesis. Proteins placed by automatic annotation (unreviewed entries).

Member: 3-deoxy-8-phosphooctulonate synthase (EC 2.5.1.55). Genes: kdsA (GG681_11785, A0A844AYA2)
  D-arabinose 5-phosphate + phosphoenolpyruvate + H2O = 3-deoxy-alpha-D-manno-2-octulosonate-8-phosphate + phosphate [RHEA:14053]
